Pathway: Virion - Hepatitis viruses - Eurypyga helias (sunbittern)
KEGG pathway ehs03272
Organism: Eurypyga helias (sunbittern) (Eukaryotes > Animals > Birds > other Neoaves)
The steps and any description are KEGG's general ones. This genome's genes are matched to them by orthology.
Class: Genetic Information Processing > Information processing in viruses

[Genes]
* 104510221: sodium/bile acid cotransporter-like [K14341]
* EGFR (104510253): epidermal growth factor receptor [K04361; EC 2.7.10.1]
* SCARB1 (104512321): scavenger receptor class [K13885]
* CD81 (104510437): CD81 antigen [K06508]
* 104505621: LOW QUALITY PROTEIN: claudin-19-like [K06087]
* 104505830: claudin-1-like [K06087]
* 104506610: claudin-10-like [K06087]
* 104508143: claudin-8-like [K06087]
* 104508144: claudin-8-like [K06087]
* CLDN2 (104508651): claudin-2 [K06087]
* 104510553: claudin-4-like [K06087]
* 104510554: claudin-3-like [K06087]
* CLDN11 (104511702): claudin-11 [K06087]
* CLDN14 (104512765): claudin-14 [K06087]
* 104512984: claudin-22-like [K06087]
* CLDN20 (104514861): claudin-20 [K06087]
* 104515206: claudin-16-like [K06087]
* 104515500: claudin-15-like [K06087]
* 104515548: claudin-16-like [K06087]
* CLDN18 (104516381): claudin-18 isoform X1 [K06087]
* CLDN12 (104516991): claudin-12 [K06087]
* CD9 (104509732): CD9 antigen [K06460]
* LAMP1 (104508762): lysosome-associated membrane glycoprotein 1 [K06528]
* LAMP2 (104509567): lysosome-associated membrane glycoprotein 2 [K06528]
* DPP4 (104511071): dipeptidyl peptidase 4 [K01278; EC 3.4.14.5]
* 104512282: LOW QUALITY PROTEIN: programmed cell death 6-interacting protein-like [K12200]
* IST1 (104503456): IST1 homolog isoform X1 [K19476]
* CHMP1A (104505006): charged multivesicular body protein 1a [K12197]
* CHMP1B (104506729): charged multivesicular body protein 1b [K12197]
* CHMP4B (104515787): charged multivesicular body protein 4b [K12194]
* CHMP7 (104513747): charged multivesicular body protein 7 [K15053]
* 104513617: vacuolar protein sorting-associated protein 4B [K12196]
* EPCAM (104502822): epithelial cell adhesion molecule [K06737]
* TGOLN2 (104511745): trans-Golgi network integral membrane protein 2 [K27870]
* TSG101 (104504452): tumor susceptibility gene 101 protein [K12183]
